Organism: Davidia involucrata
Source: MapMan bin assignment (PLAZA 5.0)

Genes assigned to this bin (2):
- Dinv38341
- Dinv44443

MapMan bin: Nutrient uptake > metal homeostasis > copper > regulation > copper homeostasis regulator (SPL7)
Identifier: 25.4.3.1.1
Parent bin: Nutrient uptake > metal homeostasis > copper > regulation
